MapMan bin: Cell wall organisation > sporopollenin > exine wall formation > primexine deposition factor (NPU)
Species: Arabidopsis thaliana
Database: MapMan bin assignment (MapMan store resource 532)
Identifier: 21.8.3.3
Parent bin: Cell wall organisation > sporopollenin > exine wall formation

Genes assigned to this bin (1):
- NPU (ATP-dependent helicase/deoxyribonuclease subunit B)
